One subsystem of Path2Models BMID000000141993, a genome-scale metabolic model of Rhodococcus opacus (strain B4): 7 reactions and 50 genes.
The model assigns no subsystems; reactions are grouped by the KEGG pathway of their KEGG reaction, so a group may be only a fragment of its pathway. Arrows are two-way because the pipeline did not curate directions.

reaction | equation | compartment | EC | gene rule | PMID
L-Glutamine amidohydrolase | H2O + L-glutamine zwitterion <=> NH4(+) + L-glutamate | intracellular | 1.4.1.13, 1.4.7.1, 3.5.1.2, 3.5.1.38, 4.3.3.6, 6.3.5.4, 6.3.5.5 | ROP_68270 or ROP_08840 or ROP_08930 or ROP_14190 or ROP_25430 or ROP_30240 or ROP_36750 or MetaCyc_GH0Q_1490_MONOMER or MetaCyc_GH0Q_6919_MONOMER or MetaCyc_GH0Q_739_MONOMER or MetaCyc_GH0Q_740_MONOMER or MetaCyc_GH0Q_3560_MONOMER or MetaCyc_GH0Q_3561_MONOMER or MetaCyc_GH0Q_5115_MONOMER or MetaCyc_GH0Q_6877_MONOMER or MetaCyc_GH0Q_6988_MONOMER or MetaCyc_GH0Q_6989_MONOMER | -
L-glutamate:NAD+ oxidoreductase (deaminating) | H2O + NAD(+) + L-glutamate <=> H(+) + NADH(2-) + NH4(+) + 2-oxoglutarate | intracellular | 1.4.1.2, 1.4.1.3, 1.4.1.4 | ROP_11070 or ROP_47410 or ROP_04820 or ROP_28450 or ROP_30130 or ROP_53310 or ROP_11170 or ROP_07340 or ROP_07350 or ROP_14700 or ROP_28320 or ROP_35350 or ROP_35360 or MetaCyc_GH0Q_481_MONOMER or MetaCyc_GH0Q_2871_MONOMER or MetaCyc_GH0Q_2973_MONOMER or MetaCyc_GH0Q_2974_MONOMER or MetaCyc_GH0Q_3039_MONOMER or MetaCyc_GH0Q_5374_MONOMER or MetaCyc_GH0Q_1118_MONOMER or MetaCyc_GH0Q_2784_MONOMER or MetaCyc_GH0Q_3290_MONOMER or MetaCyc_GH0Q_4426_MONOMER or MetaCyc_GH0Q_4779_MONOMER or MetaCyc_GH0Q_5715_MONOMER | -
L-Glutamate:NADP+ oxidoreductase (deaminating) | H2O + NADP(+) + L-glutamate <=> H(+) + NH4(+) + 2-oxoglutarate + NADPH | intracellular | 1.4.1.13, 1.4.1.2, 1.4.1.3, 1.4.1.4 | ROP_04820 or ROP_28450 or ROP_30130 or ROP_53310 or ROP_11170 or ROP_07340 or ROP_07350 or ROP_11070 or ROP_14700 or ROP_28320 or ROP_35350 or ROP_35360 or ROP_47410 or MetaCyc_GH0Q_481_MONOMER or MetaCyc_GH0Q_1490_MONOMER or MetaCyc_GH0Q_2871_MONOMER or MetaCyc_GH0Q_2973_MONOMER or MetaCyc_GH0Q_2974_MONOMER or MetaCyc_GH0Q_3039_MONOMER or MetaCyc_GH0Q_5374_MONOMER or MetaCyc_GH0Q_739_MONOMER or MetaCyc_GH0Q_740_MONOMER or MetaCyc_GH0Q_1129_MONOMER or MetaCyc_GH0Q_3560_MONOMER or MetaCyc_GH0Q_3561_MONOMER | -
D-Glutamine amidohydrolase | NH4(+) + D-glutamate <=> D-glutamine + H2O | intracellular | 3.5.1.2, 3.5.1.35, 3.5.1.38 | ROP_68270 | -
glutamate racemase | L-glutamate <=> D-glutamate | intracellular | 5.1.1.3 | ROP_19210 or ROP_61100 or MetaCyc_GH0Q_6156_MONOMER | -
UDP-N-acetylmuramoyl-L-alanine:D-glutamate ligase(ADP-forming) | H(+) + ADP + phosphate + UDP-N-acetylmuramoyl-L-alanyl-D-glutamate(4-) <=> UDP-N-acetylmuramoyl-L-alaninate(3-) + ATP + D-glutamate | intracellular | 6.3.2.9 | ROP_08180 or MetaCyc_GH0Q_823_MONOMER | -
UDP-N-acetylmuramate:L-alanine ligase (ADP-forming) | H(+) + UDP-N-acetylmuramoyl-L-alaninate(3-) + ADP + phosphate <=> ATP + L-alanine zwitterion + UDP-N-acetyl-alpha-D-muramate | intracellular | 6.3.2.8 | ROP_08150 or MetaCyc_GH0Q_820_MONOMER | -

Genes: ROP_11070, ROP_47410, ROP_04820, ROP_28450, ROP_30130, ROP_53310, ROP_11170, ROP_07340, ROP_07350, ROP_14700, ROP_28320, ROP_35350, ROP_35360, MetaCyc_GH0Q_481_MONOMER, MetaCyc_GH0Q_2871_MONOMER, MetaCyc_GH0Q_2973_MONOMER, MetaCyc_GH0Q_2974_MONOMER, MetaCyc_GH0Q_3039_MONOMER, MetaCyc_GH0Q_5374_MONOMER, MetaCyc_GH0Q_1118_MONOMER, MetaCyc_GH0Q_2784_MONOMER, MetaCyc_GH0Q_3290_MONOMER, MetaCyc_GH0Q_4426_MONOMER, MetaCyc_GH0Q_4779_MONOMER, MetaCyc_GH0Q_5715_MONOMER, MetaCyc_GH0Q_1490_MONOMER, MetaCyc_GH0Q_739_MONOMER, MetaCyc_GH0Q_740_MONOMER, MetaCyc_GH0Q_1129_MONOMER, MetaCyc_GH0Q_3560_MONOMER, MetaCyc_GH0Q_3561_MONOMER, ROP_68270, ROP_08840, ROP_08930, ROP_14190, ROP_25430, ROP_30240, ROP_36750, MetaCyc_GH0Q_6919_MONOMER, MetaCyc_GH0Q_5115_MONOMER, MetaCyc_GH0Q_6877_MONOMER, MetaCyc_GH0Q_6988_MONOMER, MetaCyc_GH0Q_6989_MONOMER, ROP_08150, MetaCyc_GH0Q_820_MONOMER, ROP_08180, MetaCyc_GH0Q_823_MONOMER, ROP_19210, ROP_61100, MetaCyc_GH0Q_6156_MONOMER

Subsystem: D-Glutamine and D-glutamate metabolism